Organism: Galbitalea soli. Proteins placed by automatic annotation (unreviewed entries).

Sub-pathway: N-formimidoyl-L-glutamate from L-histidine
Step 1 of 3: histidine ammonia-lyase (EC 4.3.1.3). Genes: hutH (G3T37_06295, A0A7C9TRF9)
  L-histidine = trans-urocanate + NH4(+) [RHEA:21232]
Step 2 of 3: urocanate hydratase (EC 4.2.1.49). Genes: hutU (G3T37_06290, A0A7C9TQV6)
  4-imidazolone-5-propanoate = trans-urocanate + H2O [RHEA:13101]
Step 3 of 3: imidazolonepropionase (EC 3.5.2.7). Genes: hutI (G3T37_06275, A0A7C9TQE7)
  4-imidazolone-5-propanoate + H2O = N-formimidoyl-L-glutamate [RHEA:23660]

Pathway: L-histidine degradation into L-glutamate (amino-acid degradation) in Galbitalea soli.
